Subunit: CALM1
Organism: Homo sapiens

Predicted complexes listed under this subunit:
CALM1, TPM4 [hu.MAP]
ACTN4, CALM1, ACTN1, PDIA4 [hu.MAP]
CLIC1, ACTN4, TPM2, CALM1, ACTN1, PDIA4 [hu.MAP]